Organism: Candidatus Roizmanbacteria bacterium, genome GCA_016700135.1 (Other_Bacteria); 7 of 11 orthologous groups of one pathway present.

- SsnA, Cytosine deaminase (COG0402; EC 3.5.4.1): IPM65_04200 (QQS44717.1, 329 aa)
  cytosine + H2O + H(+) = uracil + NH4(+)
- Upp, Uracil phosphoribosyltransferase (COG0035; EC 2.4.2.9): IPM65_06360 (QQS43729.1, 213 aa)
  UMP + diphosphate = 5-phospho-alpha-D-ribose 1-diphosphate + uracil
- Udk, Uridine kinase (COG0572; EC 2.7.1.48): IPM65_04205 (QQS43335.1, 206 aa)
  (1) uridine + ATP = UMP + ADP + H(+). (2) cytidine + ATP = CMP + ADP + H(+)
- DeoA, Thymidine phosphorylase (COG0213; EC 2.4.2.4): IPM65_06625 (QQS43781.1, 418 aa)
  thymidine + phosphate = 2-deoxy-alpha-D-ribose 1-phosphate + thymine
- NrdA, Ribonucleotide reductase alpha subunit (COG0209; EC 1.17.4.1): IPM65_02825 (QQS44507.1, 801 aa)
  a 2'-deoxyribonucleoside 5'-diphosphate + [thioredoxin]-disulfide + H2O = a ribonucleoside 5'-diphosphate + [thioredoxin]-dithiol
- Tdk, Thymidine kinase (COG1435; EC 2.7.1.21): IPM65_00400 (QQS44057.1, 191 aa)
  thymidine + ATP = dTMP + ADP + H(+)
- Udp, Uridine phosphorylase (COG2820; EC 2.4.2.3): IPM65_06705 (QQS43797.1, 263 aa)
  uridine + phosphate = alpha-D-ribose 1-phosphate + uracil
Not found in this genome: Cdd (COG0295), PyrR (COG2065), NrdB (COG0208), URH1 (COG1957)

Pathway or system: Pyrimidine salvage.
